One subsystem of AGORA2 Salmonella bongori BCW 1556, a genome-scale metabolic model of Salmonella bongori BCW 1556, version 2.01: 11 reactions and 15 genes.

1. 3-deoxy-D-arabino-heptulosonate 7-phosphate synthetase, EC 4.1.2.15
   D-Erythrose 4-phosphate + H2O + Phosphoenolpyruvate → 2-Dehydro-3-deoxy-D-arabino-heptonate 7-phosphate + phosphate  (cytosol)
   Genes: unknown gene and (AJK17_RS20780 or AJK17_RS05015 or AJK17_RS08540) and unknown gene
   MetaNetX MNXR1486

2. 3-dehydroquinate synthase, EC 4.2.3.4
   2-Dehydro-3-deoxy-D-arabino-heptonate 7-phosphate → 3-Dehydroquinate + phosphate  (cytosol)
   Genes: AJK17_RS17985
   MetaNetX MNXR1594

3. 3-dehydroquinate dehydratase, irreversible, EC 4.2.1.10
   3-Dehydroquinate → 3-Dehydroshikimate + H2O  (cytosol)
   Genes: AJK17_RS08555
   MetaNetX MNXR55233

4. shikimate dehydrogenase, EC 1.1.1.25
   3-Dehydroshikimate + H+ + NADPH ⇌ NADP+ + Shikimate  (cytosol)
   Genes: AJK17_RS18305
   MetaNetX MNXR55917

5. shikimate kinase, EC 2.7.1.71
   ATP + Shikimate → ADP + H+ + Shikimate 5-phosphate  (cytosol)
   Genes: (AJK17_RS17990 or AJK17_RS17995) or AJK17_RS04330
   MetaNetX MNXR4842

6. 3-phosphoshikimate 1-carboxyvinyltransferase, EC 2.5.1.19
   Phosphoenolpyruvate + Shikimate 5-phosphate ⇌ 5-O-(1-Carboxyvinyl)-3-phosphoshikimate + phosphate  (cytosol)
   Genes: AJK17_RS07230
   MetaNetX MNXR4464

7. chorismate synthase, EC 4.2.3.5
   5-O-(1-Carboxyvinyl)-3-phosphoshikimate → chorismate + phosphate  (cytosol)
   Genes: AJK17_RS21700
   MetaNetX MNXR1160

8. chorismate mutase, EC 5.4.99.5
   chorismate → Prephenate  (cytosol)
   Genes: AJK17_RS11905
   MetaNetX MNXR1159

9. L-arogenate:2-oxoglutarate aminotransferase, EC 2.6.1.57
   L-Arogenate + Oxaloacetate ⇌ L-aspartate + Prephenate  (cytosol)
   Genes: AJK17_RS05330
   MetaNetX MNXR8691

10. prephenate dehydratase, EC 4.2.1.51
   H+ + Prephenate → CO2 + H2O + keto-phenylpyruvate  (cytosol)
   Genes: AJK17_RS05030
   MetaNetX MNXR4404

11. Phenylalanine Transaminase, EC 2.6.1.1, 2.6.1.42, 2.6.1.5, 2.6.1.57, 2.6.1.58, 2.6.1.9
   2-Oxoglutarate + L-phenylalanine ⇌ L-glutamate + keto-phenylpyruvate  (cytosol)
   Genes: AJK17_RS05330 or (AJK17_RS21275 and unknown gene)
   Rhea 25155; KEGG R00694; MetaNetX MNXR102631

Subsystem: Phenylalanine metabolism